# Aminobenzoate degradation - Pseudodesulfovibrio thermohalotolerans
KEGG pathway pthe00627
Organism: Pseudodesulfovibrio thermohalotolerans (Prokaryotes > Bacteria > Thermodesulfobacteriota > Pseudodesulfovibrio)
Genes are placed on KEGG's reference pathway by orthology. The organism may not use every step.
Only part of this genome's gene assignments is listed here.
Class: Metabolism > Xenobiotics biodegradation and metabolism

## Reactions
  Benzoyl phosphate => Benzoate. Benzoyl phosphate + H2O <=> Benzoate + Orthophosphate (R01421, EC 3.6.1.7). Catalysed by acylphosphatase: LF599_03385, LF599_15380.
  Phenol => 4-Hydroxybenzoate. 4-Hydroxybenzoate <=> Phenol + CO2 (R01238, EC 4.1.1.61). Catalysed by flavin prenyltransferase: LF599_11710.
